Organism: Bisbaumannia pacifica. Proteins placed by automatic annotation (unreviewed entries).

Sub-pathway: UMP from uracil
Step 1 of 1: uracil phosphoribosyltransferase (EC 2.4.2.9). Genes: upp (HPA02_33430, A0A510XGT8)
  UMP + diphosphate = 5-phospho-alpha-D-ribose 1-diphosphate + uracil [RHEA:13017]

Pathway: UMP biosynthesis via salvage pathway (pyrimidine metabolism) in Bisbaumannia pacifica.
